Energy Metabolism in Anaerobranca californiensis DSM 14826
Subsystem of EMBL GEMs Anaerobranca californiensis DSM 14826, a genome-scale metabolic model of Anaerobranca californiensis DSM 14826. It holds 7 reactions and 12 genes.
The model file names no subsystems; reactions are grouped by the subsystem or pathway that their identifiers have in BiGG, VMH, KEGG or MetaCyc, so a group may be only a fragment of its pathway.

1. Quinon:iron(III) oxidoreductase
   2 Fe3+ [extracellular space] + Ubiquinol [cytosol] → 2 Fe2+ [extracellular space] + 2 H+ [extracellular space] + Ubiquinone [cytosol]

2. NADH dehydrogenase
   3 H+ [cytosol] + NADH [cytosol] + Ubiquinone [cytosol] → NAD+ [cytosol] + 2 H+ [extracellular space] + Ubiquinol [cytosol]
   Genes: WP_072907064.1 or WP_072907087.1 or WP_072907091.1

3. Ferredoxin NADH linked hydrogenase
   3 H+ + NADH + Ferredoxin (reduced form 4:2) → 2 H2 + NAD+ + Ferredoxin (oxidized form 4:2)  (cytosol)
   Genes: WP_072906584.1 and WP_072906585.1 and WP_072906587.1

4. Ferredoxin NADPH linked hydrogenase
   2 H2 + NADP+ + Ferredoxin (oxidized form 4:2) ⇌ 3 H+ + NADPH + Ferredoxin (reduced form 4:2)  (cytosol)
   Genes: WP_072906584.1 and WP_072906585.1 and WP_072906587.1

5. NAD:FAD oxidoreductase
   FADH2 + 2 NAD+ + Ferredoxin (reduced form 4:2) ⇌ FAD + 2 NADH + Ferredoxin (oxidized form 4:2)  (cytosol)
   Genes: WP_072907169.1 and WP_072907218.1

6. Rubredoxin oxidoreductase
   NADH + 2 Rubredoxin oxidized → H+ + NAD+ + 2 Rubredoxin reduced  (cytosol)
   Genes: (WP_072906335.1 and WP_072907312.1) or (WP_072906335.1 and WP_072907807.1)

7. Rubredoxin oxygen reductase
   4 H+ + O2 + 4 Rubredoxin reduced → 2 H2O + 4 Rubredoxin oxidized  (cytosol)
   Genes: (WP_072906026.1 and WP_072907312.1) or (WP_072906026.1 and WP_072907807.1)

Genes: WP_072906584.1, WP_072906585.1, WP_072906587.1, WP_072907169.1, WP_072907218.1, WP_072907064.1, WP_072907087.1, WP_072907091.1, WP_072906335.1, WP_072907312.1, WP_072907807.1, WP_072906026.1